Organism: Infirmifilum lucidum. Proteins placed by automatic annotation (unreviewed entries).

Sub-pathway: thiamine diphosphate from thiamine phosphate
Step 1 of 1: thiamine-phosphate kinase (EC 2.7.4.16). Genes: thiL (IG193_04680, A0A7L9FEN9)
  thiamine phosphate + ATP = thiamine diphosphate + ADP [RHEA:15913]

Not placed at a step:
Member: tRNA uracil 4-sulfurtransferase (EC 2.8.1.4). Genes: thiI (IG193_05875, A0A7L9FH78)
  [ThiI sulfur-carrier protein]-S-sulfanyl-L-cysteine + a uridine in tRNA + 2 reduced [2Fe-2S]-[ferredoxin] + ATP + H(+) = [ThiI sulfur-carrier protein]-L-cysteine + a 4-thiouridine in tRNA + 2 oxidized [2Fe-2S]-[ferredoxin] + AMP + diphosphate [RHEA:24176]
  [ThiS sulfur-carrier protein]-C-terminal Gly-Gly-AMP + S-sulfanyl-L-cysteinyl-[cysteine desulfurase] + AH2 = [ThiS sulfur-carrier protein]-C-terminal-Gly-aminoethanethioate + L-cysteinyl-[cysteine desulfurase] + A + AMP + 2 H(+) [RHEA:43340]

Pathway: thiamine diphosphate biosynthesis (cofactor biosynthesis) in Infirmifilum lucidum.
